1,6-anhydro-N-acetylmuramate degradation in Parendozoicomonas haliclonae

Class: Amino-sugar metabolism. Proteins placed by automatic annotation (unreviewed entries).

Member: anhydro-N-acetylmuramic acid kinase (EC 2.7.1.170). Genes: anmK (EHSB41UT_00675, A0A1X7AHP9)
  1,6-anhydro-N-acetyl-beta-muramate + ATP + H2O = N-acetyl-D-muramate 6-phosphate + ADP + H(+) [RHEA:24952]
